UMP biosynthesis via salvage pathway in Cohnella endophytica

Class: Pyrimidine metabolism. Proteins placed by automatic annotation (unreviewed entries).

Sub-pathway: UMP from uracil
Step 1 of 1: uracil phosphoribosyltransferase (EC 2.4.2.9). Genes: upp (D7Z26_23745, A0A494XFM9)
  UMP + diphosphate = 5-phospho-alpha-D-ribose 1-diphosphate + uracil [RHEA:13017]

Sub-pathway: UMP from uridine
Step 1 of 1: uridine/cytidine kinase (EC 2.7.1.48). Genes: D7Z26_19405 (A0A494XMR8)
  uridine + ATP = UMP + ADP + H(+) [RHEA:16825]
  cytidine + ATP = CMP + ADP + H(+) [RHEA:24674]
